# Predicted complex DOT1L-MLLT10-MLLT3-MLLT6
Organism: Homo sapiens
Complex Portal accession: CPX-14399

Components:
1. MLLT3 (Protein AF-9, UniProt P42568)
2. MLLT10 (Protein AF-10, UniProt P55197)
3. MLLT6 (Protein AF-17, UniProt P55198)
4. DOT1L (Histone-lysine N-methyltransferase, H3 lysine-79 specific, UniProt Q8TEK3)

hu.MAP: huMAP3_01817.1
Evidence: machine learning method evidence used in automatic assertion (ECO:0008004)